Pathway: Terpenoid backbone biosynthesis - Arthrobacter polaris
KEGG pathway apoa00900
Organism: Arthrobacter polaris (Prokaryotes > Bacteria > Actinomycetota > Arthrobacter)
Genes are placed on KEGG's reference pathway by orthology. The organism may not use every step.
Class: Metabolism > Metabolism of terpenoids and polyketides

Terpenoids, also known as isoprenoids, are a large class of natural products consisting of isoprene (C5) units. There are two biosynthetic pathways, the mevalonate pathway and the non-mevalonate pathway or the MEP/DOXP pathway, for the terpenoid building blocks: isopentenyl diphosphate (IPP) and dimethylallyl diphosphate (DMAPP). The action of prenyltransferases then generates higher-order building blocks: geranyl diphosphate (GPP), farsenyl diphosphate (FPP), and geranylgeranyl diphosphate (GGPP), which are the precursors of monoterpenoids (C10), sesquiterpenoids (C15), and diterpenoids (C20), respectively. Condensation of these building blocks gives rise to the precursors of sterols (C30) and carotenoids (C40). The MEP/DOXP pathway is absent in higher animals and fungi, but in green plants the MEP/DOXP and mevalonate pathways co-exist in separate cellular compartments. The MEP/DOXP pathway, operating in the plastids, is responsible for the formation of essential oil monoterpenes and linalyl acetate, some sesquiterpenes, diterpenes, and carotenoids and phytol. The mevalonate pathway, operating in the cytosol, gives rise to triterpenes, sterols, and most sesquiterpenes.

C5 isoprenoid biosynthesis, non-mevalonate pathway (module M00096, partly present)
1) D-Glyceraldehyde 3-phosphate + Pyruvate <=> 1-Deoxy-D-xylulose 5-phosphate. Pyruvate + D-Glyceraldehyde 3-phosphate <=> 1-Deoxy-D-xylulose 5-phosphate + CO2 (R05636, EC 2.2.1.7). Catalysed by 1-deoxy-D-xylulose-5-phosphate synthase: J0916_04905.
2) 1-Deoxy-D-xylulose 5-phosphate => 2-C-Methyl-D-erythritol 4-phosphate. 2-C-Methyl-D-erythritol 4-phosphate + NADP+ <=> 1-Deoxy-D-xylulose 5-phosphate + NADPH + H+ (R05688, EC 1.1.1.267). Catalysed by 1-deoxy-D-xylulose-5-phosphate reductoisomerase: J0916_03575.
3) 2-C-Methyl-D-erythritol 4-phosphate => 4-(Cytidine 5'-diphospho)-2-C-methyl-D-erythritol. 2-C-Methyl-D-erythritol 4-phosphate + CTP <=> 4-(Cytidine 5'-diphospho)-2-C-methyl-D-erythritol + Diphosphate (R05633, EC 2.7.7.60). Catalysed by 2-C-methyl-D-erythritol 4-phosphate cytidylyltransferase: J0916_16830.
4) 4-(Cytidine 5'-diphospho)-2-C-methyl-D-erythritol => 2-Phospho-4-(cytidine 5'-diphospho)-2-C-methyl-D-erythritol. 4-(Cytidine 5'-diphospho)-2-C-methyl-D-erythritol + ATP <=> 2-Phospho-4-(cytidine 5'-diphospho)-2-C-methyl-D-erythritol + ADP (R05634, EC 2.7.1.148). Catalysed by 4-diphosphocytidyl-2-C-methyl-D-erythritol kinase: J0916_02395.
5) 2-Phospho-4-(cytidine 5'-diphospho)-2-C-methyl-D-erythritol => 2-C-Methyl-D-erythritol 2,4-cyclodiphosphate. Reaction R05637. No gene is listed for this step.
6) 2-C-Methyl-D-erythritol 2,4-cyclodiphosphate => 1-Hydroxy-2-methyl-2-butenyl 4-diphosphate. 2-C-Methyl-D-erythritol 2,4-cyclodiphosphate + 2 Reduced ferredoxin <=> 1-Hydroxy-2-methyl-2-butenyl 4-diphosphate + H2O + 2 Oxidized ferredoxin (R08689, EC 1.17.7.1). Catalysed by (E)-4-hydroxy-3-methylbut-2-enyl-diphosphate synthase: ispG (J0916_03600). Alternatively: 1-Hydroxy-2-methyl-2-butenyl 4-diphosphate + H2O + Oxidized flavodoxin <=> 2-C-Methyl-D-erythritol 2,4-cyclodiphosphate + Reduced flavodoxin (R10859, EC 1.17.7.3). Catalysed by (E)-4-hydroxy-3-methylbut-2-enyl-diphosphate synthase: ispG.
7) 1-Hydroxy-2-methyl-2-butenyl 4-diphosphate => Isopentenyl diphosphate. 1-Hydroxy-2-methyl-2-butenyl 4-diphosphate + 2 Reduced ferredoxin + 2 H+ <=> Isopentenyl diphosphate + 2 Oxidized ferredoxin + H2O (R05884, EC 1.17.7.4). Catalysed by 4-hydroxy-3-methylbut-2-en-1-yl diphosphate reductase: J0916_11340.
8) Isopentenyl diphosphate <=> Dimethylallyl diphosphate (R01123, EC 5.3.3.2). Catalysed by isopentenyl-diphosphate Delta-isomerase: idi (J0916_01670).

Further reactions
Acetyl-CoA <=> Acetoacetyl-CoA. 2 Acetyl-CoA <=> CoA + Acetoacetyl-CoA (R00238, EC 2.3.1.9). Catalysed by acetyl-CoA C-acetyltransferase: J0916_10680, J0916_12285, J0916_06710, J0916_06850.
Geranyl diphosphate + Isopentenyl diphosphate => 2-cis,6-trans-Farnesyl diphosphate. Geranyl diphosphate + Isopentenyl diphosphate <=> 2-cis,6-trans-Farnesyl diphosphate + Diphosphate (R08528, EC 2.5.1.68). Catalysed by short-chain Z-isoprenyl diphosphate synthase: J0916_02180.
1-Hydroxy-2-methyl-2-butenyl 4-diphosphate => Dimethylallyl diphosphate. Dimethylallyl diphosphate + 2 Oxidized ferredoxin + H2O <=> 1-Hydroxy-2-methyl-2-butenyl 4-diphosphate + 2 Reduced ferredoxin + 2 H+ (R08210, EC 1.17.7.4). Catalysed by 4-hydroxy-3-methylbut-2-en-1-yl diphosphate reductase: J0916_11340.
trans,trans-Farnesyl diphosphate => di-trans,poly-cis-Undecaprenyl diphosphate. trans,trans-Farnesyl diphosphate + 8 Isopentenyl diphosphate <=> di-trans,poly-cis-Undecaprenyl diphosphate + 8 Diphosphate (R06447, EC 2.5.1.31). Catalysed by undecaprenyl diphosphate synthase: J0916_07345.

Compounds on the reference map, across all species
Pyruvate; Acetyl-CoA; D-Glyceraldehyde 3-phosphate; Isopentenyl diphosphate; Dimethylallyl diphosphate; Acetoacetyl-CoA; Geranyl diphosphate; Geranylgeranyl diphosphate; (S)-3-Hydroxy-3-methylglutaryl-CoA; (R)-Mevalonate; trans,trans-Farnesyl diphosphate; (R)-5-Phosphomevalonate; (2E,6E)-Farnesol; (R)-5-Diphosphomevalonate; all-trans-Hexaprenyl diphosphate; cis-1,4-Polyisoprene; 2-trans,6-trans-Farnesal; all-trans-Nonaprenyl diphosphate; all-trans-Octaprenyl diphosphate; all-trans-Heptaprenyl diphosphate; Protein C-terminal S-farnesyl-L-cysteine; di-trans,poly-cis-Undecaprenyl diphosphate; Protein C-terminal S-farnesyl-L-cysteine methyl ester; Phytyl diphosphate; ditrans,polycis-Polyprenyl diphosphate; Polyprenol; 2-C-Methyl-D-erythritol 4-phosphate; 4-(Cytidine 5'-diphospho)-2-C-methyl-D-erythritol; 2-Phospho-4-(cytidine 5'-diphospho)-2-C-methyl-D-erythritol; 1-Deoxy-D-xylulose 5-phosphate; 2-C-Methyl-D-erythritol 2,4-cyclodiphosphate; 1-Hydroxy-2-methyl-2-butenyl 4-diphosphate; Isoprene; 2-cis,6-trans-Farnesyl diphosphate; all-trans-Decaprenyl diphosphate; trans,octacis-Decaprenyl diphosphate; Farnesylcysteine; 2-cis,6-cis-Farnesyl diphosphate; tritrans,heptacis-Undecaprenyl diphosphate; trans,polycis-Polyprenyl diphosphate; S-Farnesyl protein; trans,trans-Farnesyl phosphate; Isopentenyl phosphate; (R)-Mevalonate 3-phosphate; (R)-Mevalonate 3,5-bisphosphate; trans-Anhydromevalonate 5-phosphate

Related pathways
Glycolysis / Gluconeogenesis; Ubiquinone and other terpenoid-quinone biosynthesis; Cysteine and methionine metabolism
